Pathway: Streptomycin biosynthesis - Pyrolobus fumarii
KEGG pathway pfm00521
Organism: Pyrolobus fumarii (Prokaryotes > Archaea > Thermoproteota > Pyrolobus)
Derived from the reference map by orthology, which does not show that the pathway is active here.
Class: Metabolism > Biosynthesis of other secondary metabolites

Streptomycin is an aminocyclitol-aminoglycoside antibiotic produced by Streptomyces griseus. Streptomycin consists of aminocyclitol (streptidine), 6-deoxyhexose (streptose), and N-methyl-L-glucosamine moieties, which are formed by independent biosynthetic pathways. All of the moieties are derived from D-glucose. The streptidine moiety is synthesized via myo-inositol, which is then oxidized at C-1 and transaminated to give scyllo-inosamine. After phosphorylation, the compound is transamidinated by arginine. The same procedure is repeated at the C-3 position. The streptose moiety is made from D-glucose via a dTDP-glucose pathway. The exact biosynthetic route for the N-methyl-L-glucosamine moiety is unknown, though the biosynthetic gene cluster have been proposed.

dTDP-L-Rha biosynthesis, Glc-1P => dTDP-L-Rha (module M00793, complete in this genome)
(1) D-Glucose 1-phosphate => dTDP-glucose. dTTP + D-Glucose 1-phosphate <=> Diphosphate + dTDP-glucose (R02328, EC 2.7.7.24). Catalysed by glucose-1-phosphate thymidylyltransferase: Pyrfu_0978, Pyrfu_0681; UDP-N-acetylglucosamine diphosphorylase / glucose-1-phosphate thymidylyltransferase / UDP-N-acetylgalactosamine diphosphorylase / glucosamine-1-phosphate N-acetyltransferase / galactosamine-1-phosphate N-acetyltransferase: Pyrfu_1473.
(2) dTDP-glucose => dTDP-4-oxo-6-deoxy-D-glucose. dTDP-glucose <=> dTDP-4-oxo-6-deoxy-D-glucose + H2O (R06513, EC 4.2.1.46). Catalysed by dTDP-glucose 4,6-dehydratase: Pyrfu_0680.
(3) dTDP-4-oxo-6-deoxy-D-glucose <=> dTDP-4-dehydro-beta-L-rhamnose (R06514, EC 5.1.3.13). Catalysed by dTDP-4-dehydrorhamnose 3,5-epimerase: Pyrfu_0677.
(4) dTDP-4-dehydro-beta-L-rhamnose => dTDP-L-rhamnose. dTDP-L-rhamnose + NADP+ <=> dTDP-4-dehydro-beta-L-rhamnose + NADPH + H+ (R02777, EC 1.1.1.133). Catalysed by dTDP-4-dehydrorhamnose reductase: Pyrfu_0679.

Further reactions
  D-Glucose 1-phosphate <=> D-Glucose 6-phosphate (R08639, EC 5.4.2.2). Catalysed by phosphomannomutase / phosphoglucomutase: Pyrfu_1421.
  D-Glucose 6-phosphate <=> 1D-myo-Inositol 3-phosphate (R07324, EC 5.5.1.4). Catalysed by myo-inositol-1-phosphate synthase: Pyrfu_1321.
  1D-myo-Inositol 3-phosphate => myo-Inositol. 1D-myo-Inositol 3-phosphate + H2O <=> myo-Inositol + Orthophosphate (R01187, EC 3.1.3.25). Catalysed by myo-inositol-1(or 4)-monophosphatase: Pyrfu_1463.

Compounds on the reference map, across all species
D-Glucose; D-Glucose 6-phosphate; D-Glucose 1-phosphate; myo-Inositol; Streptomycin; dTDP-4-dehydro-beta-L-rhamnose; 2,4,6/3,5-Pentahydroxycyclohexanone; dTDP-glucose; Streptidine 6-phosphate; Streptomycin 6-phosphate; 1-Amino-1-deoxy-scyllo-inositol; Dihydrostreptomycin 6-phosphate; 1-Amino-1-deoxy-scyllo-inositol 4-phosphate; 1-Guanidino-1-deoxy-scyllo-inositol 4-phosphate; 1D-1-Guanidino-3-amino-1,3-dideoxy-scyllo-inositol; dTDP-L-rhamnose; dTDP-L-dihydrostreptose; 1D-myo-Inositol 3-phosphate; 1-Guanidino-1-deoxy-scyllo-inositol; 1D-1-Guanidino-1-deoxy-3-dehydro-scyllo-inositol; O-(1->4)-alpha-L-Dihydrostreptosyl-streptidine 6-phosphate; NDP-N-methyl-L-glucosamine; N1-Amidinostreptamine 6-phosphate; dTDP-4-oxo-6-deoxy-D-glucose

Modules complete in this genome
  dTDP-L-Rha biosynthesis, Glc-1P => dTDP-L-Rha (M00793)

Related pathways
  Polyketide sugar unit biosynthesis
